Organism: Prauserella sediminis. Proteins placed by automatic annotation (unreviewed entries).

Member: diacylglycerol O-acyltransferase (EC 2.3.1.20). Genes: FB384_000067 (A0A839XKA6), FB384_002821 (A0A839XMQ8), FB384_002902 (A0A839XSQ4)
  an acyl-CoA + a 1,2-diacyl-sn-glycerol = a triacyl-sn-glycerol + CoA [RHEA:10868]

Pathway: triacylglycerol biosynthesis (glycerolipid metabolism) in Prauserella sediminis.
